Pyridoxine 5'-phosphate biosynthesis in Tangfeifania diversioriginum

Class: Cofactor biosynthesis. Proteins placed by automatic annotation (unreviewed entries).

Sub-pathway: pyridoxine 5'-phosphate from D-erythrose 4-phosphate
Step 2 of 5: 4-phosphoerythronate dehydrogenase (EC 1.1.1.290). Genes: pdxB (SAMN05444280_10750, A0A1M6EMM3)
  4-phospho-D-erythronate + NAD(+) = (R)-3-hydroxy-2-oxo-4-phosphooxybutanoate + NADH + H(+) [RHEA:18829]
Step 3 of 5: phosphoserine transaminase (EC 2.6.1.52). Genes: serC (SAMN05444280_13016, A0A1M6M4M4)
  4-(phosphooxy)-L-threonine + 2-oxoglutarate = (R)-3-hydroxy-2-oxo-4-phosphooxybutanoate + L-glutamate [RHEA:16573]
  O-phospho-L-serine + 2-oxoglutarate = 3-phosphooxypyruvate + L-glutamate [RHEA:14329]
Step 5 of 5: pyridoxine 5'-phosphate synthase (EC 2.6.99.2). Genes: pdxJ (SAMN05444280_12427, A0A1M6KR39)
  3-amino-2-oxopropyl phosphate + 1-deoxy-D-xylulose 5-phosphate = pyridoxine 5'-phosphate + phosphate + 2 H2O + H(+) [RHEA:15265]
